Organism: Acanthaster planci. Proteins placed by automatic annotation (unreviewed entries).

Other members. Genes: LOC110988633 (A0A8B7ZR49)

Pathway: phosphatidylinositol signaling pathway (signal transduction) in Acanthaster planci.
